A KEGG organism pathway
Organism: Polyergus mexicanus (Eukaryotes > Animals > Insects > Hymenoptera)
Projected from a reference pathway through KEGG orthologs, so not all of it need apply to this organism.

## Reactions
Phenylpyruvate <=> L-Phenylalanine. L-Phenylalanine + 2-Oxoglutarate <=> Phenylpyruvate + L-Glutamate (R00694, EC 2.6.1.1, 2.6.1.5). Catalysed by tyrosine aminotransferase: Tat (138936256); aspartate aminotransferase, cytoplasmic: Got1 (138935206); aspartate aminotransferase, mitochondrial: Got2 (138941165).
L-Phenylalanine => Phenethylamine. L-Phenylalanine <=> Phenethylamine + CO2 (R00699, EC 4.1.1.28). Catalysed by aromatic-L-amino-acid/L-tryptophan decarboxylase: Ddc (138936258), 138936635.
L-Phenylalanine => L-Tyrosine. Tetrahydrobiopterin + L-Phenylalanine + Oxygen <=> Dihydrobiopterin + L-Tyrosine + H2O (R01795, EC 1.14.16.1). Catalysed by phenylalanine-4-hydroxylase: Hn (138933830).

Name of this pathway: Phenylalanine metabolism - Polyergus mexicanus
KEGG pathway pmec00360
Class: Metabolism > Amino acid metabolism
